Iron-sulfur cluster biosynthesis in Caldanaerobius fijiensis DSM 17918

Class: Cofactor biosynthesis. Proteins placed by automatic annotation (unreviewed entries).

Member: cysteine desulfurase (EC 2.8.1.7). Genes: iscS (SAMN02746089_00347, A0A1M4U0W3)
  (sulfur carrier)-H + L-cysteine = (sulfur carrier)-SH + L-alanine [RHEA:43892]
